# Virion - Human immunodeficiency virus - Myotis lucifugus (little brown bat)
KEGG pathway mlf03260
Organism: Myotis lucifugus (little brown bat) (Eukaryotes > Animals > Mammals > Chiroptera)
Projected from a reference pathway through KEGG orthologs, so not all of it need apply to this organism.
Class: Genetic Information Processing > Information processing in viruses

## Genes
* CXCR4 (102427675): C-X-C chemokine receptor type 4 [K04189]
* CD4 (102427698): T-cell surface glycoprotein CD4 [K06454]
* CD209 (102431941): CD209 antigen isoform X2 [K06563]
